# Pantothenate and CoA biosynthesis - Lysinibacillus sphaericus
KEGG pathway lsp00770
Organism: Lysinibacillus sphaericus (Prokaryotes > Bacteria > Bacilli > Lysinibacillus)
The steps and any description are KEGG's general ones. This genome's genes are matched to them by orthology.
Class: Metabolism > Metabolism of cofactors and vitamins

[Coenzyme A biosynthesis, pantothenate => CoA (module M00120, complete in this genome)]
1. Pantothenate => D-4'-Phosphopantothenate. ATP + Pantothenate <=> ADP + D-4'-Phosphopantothenate (R03018, EC 2.7.1.33). Catalysed by type III pantothenate kinase: Bsph_0090; type II pantothenate kinase: Bsph_2165.
2. D-4'-Phosphopantothenate => (R)-4'-Phosphopantothenoyl-L-cysteine. CTP + D-4'-Phosphopantothenate + L-Cysteine <=> CMP + Diphosphate + (R)-4'-Phosphopantothenoyl-L-cysteine (R04231, EC 6.3.2.5). Catalysed by phosphopantothenoylcysteine decarboxylase / phosphopantothenate---cysteine ligase: coaBC (Bsph_1486).
3. (R)-4'-Phosphopantothenoyl-L-cysteine => Pantetheine 4'-phosphate. (R)-4'-Phosphopantothenoyl-L-cysteine <=> Pantetheine 4'-phosphate + CO2 (R03269, EC 4.1.1.36). Catalysed by phosphopantothenoylcysteine decarboxylase / phosphopantothenate---cysteine ligase: coaBC.
4. Pantetheine 4'-phosphate <=> Dephospho-CoA. ATP + Pantetheine 4'-phosphate <=> Diphosphate + Dephospho-CoA (R03035, EC 2.7.7.3). Catalysed by pantetheine-phosphate adenylyltransferase: Bsph_1414.
5. Dephospho-CoA => CoA. ATP + Dephospho-CoA <=> ADP + CoA (R00130, EC 2.7.1.24). Catalysed by dephospho-CoA kinase: Bsph_4109.

[Pantothenate biosynthesis, valine/L-aspartate => pantothenate (module M00119, partly present)]
1. L-Valine <=> 3-Methyl-2-oxobutanoic acid. Reaction R01214. No gene is listed for this step.
2. 3-Methyl-2-oxobutanoic acid => 2-Dehydropantoate. 5,10-Methylenetetrahydrofolate + 3-Methyl-2-oxobutanoic acid + H2O <=> Tetrahydrofolate + 2-Dehydropantoate (R01226, EC 2.1.2.11). Catalysed by 3-methyl-2-oxobutanoate hydroxymethyltransferase: Bsph_1987.
3. 2-Dehydropantoate <=> (R)-Pantoate. (R)-Pantoate + NADP+ <=> 2-Dehydropantoate + NADPH + H+ (R02472, EC 1.1.1.169). Catalysed by 2-dehydropantoate 2-reductase: Bsph_1422.
4. New starting compound: L-Aspartate => beta-Alanine. L-Aspartate <=> beta-Alanine + CO2 (R00489, EC 4.1.1.11). Catalysed by aspartate 1-decarboxylase: Bsph_1989.
5. (R)-Pantoate + beta-Alanine => Pantothenate. ATP + (R)-Pantoate + beta-Alanine <=> AMP + Diphosphate + Pantothenate (R02473, EC 6.3.2.1). Catalysed by pantoate--beta-alanine ligase: Bsph_1988.

[Pyrimidine degradation, uracil => beta-alanine, thymine => 3-aminoisobutanoate (module M00046, partly present)]
1. Uracil <=> 5,6-Dihydrouracil. 5,6-Dihydrouracil + NAD+ <=> Uracil + NADH + H+ (R00977, EC 1.3.1.1). Catalysed by dihydropyrimidine dehydrogenase (NAD+) subunit PreA: Bsph_2011.
2. 5,6-Dihydrouracil => 3-Ureidopropionate. 5,6-Dihydrouracil + H2O <=> 3-Ureidopropionate (R02269, EC 3.5.2.2). Catalysed by dihydropyrimidinase: Bsph_2008.
3. 3-Ureidopropionate => beta-Alanine. 3-Ureidopropionate + H2O <=> beta-Alanine + CO2 + Ammonia (R00905, EC 3.5.1.6). Catalysed by beta-ureidopropionase / N-carbamoyl-L-amino-acid hydrolase: Bsph_2007.
4. New starting compound: Thymine => (R)-5,6-Dihydrothymine. (R)-5,6-Dihydrothymine + NAD+ <=> Thymine + NADH + H+ (R11026, EC 1.3.1.1). Catalysed by dihydropyrimidine dehydrogenase (NAD+) subunit PreA: Bsph_2011.
5. (R)-5,6-Dihydrothymine => (R)-3-Ureidoisobutyrate. (R)-5,6-Dihydrothymine + H2O <=> (R)-3-Ureidoisobutyrate (R03055, EC 3.5.2.2). Catalysed by dihydropyrimidinase: Bsph_2008.
6. (R)-3-Ureidoisobutyrate => (R)-3-Amino-2-methylpropanoate. (R)-3-Ureidoisobutyrate + H2O <=> (R)-3-Amino-2-methylpropanoate + CO2 + Ammonia (R04666, EC 3.5.1.6). Catalysed by beta-ureidopropionase / N-carbamoyl-L-amino-acid hydrolase: Bsph_2007.

[Further reactions]
- 3-Aminopropanal => beta-Alanine. 3-Aminopropanal + NAD+ + H2O <=> beta-Alanine + NADH + H+ (R00904, EC 1.2.1.3). Catalysed by aldehyde dehydrogenase (NAD+): Bsph_0114, Bsph_1280, Bsph_1812, Bsph_2215.
- CoA + Apo-[acyl-carrier protein] => Acyl-carrier protein + Adenosine 3',5'-bisphosphate. CoA + Apo-[acyl-carrier protein] <=> Adenosine 3',5'-bisphosphate + Acyl-carrier protein (R01625, EC 2.7.8.7, 2.7.8.-). Catalysed by holo-[acyl-carrier protein] synthase: Bsph_4305; 4'-phosphopantetheinyl transferase: Bsph_0137, Bsph_3307.
- Pyruvate => (S)-2-Acetolactate. (S)-2-Acetolactate + CO2 <=> 2 Pyruvate (R00226, EC 2.2.1.6). Catalysed by acetolactate synthase I/II/III large subunit: Bsph_3389, Bsph_4726; acetolactate synthase I/III small subunit: Bsph_3388.
- (S)-2-Acetolactate => (R)-2,3-Dihydroxy-3-methylbutanoate. (R)-2,3-Dihydroxy-3-methylbutanoate + NADP+ <=> (S)-2-Acetolactate + NADPH + H+ (R04439, EC 1.1.1.86). Catalysed by ketol-acid reductoisomerase: Bsph_3387.
- (R)-2,3-Dihydroxy-3-methylbutanoate => 3-Methyl-2-oxobutanoic acid. (R)-2,3-Dihydroxy-3-methylbutanoate <=> 3-Methyl-2-oxobutanoic acid + H2O (R04441, EC 4.2.1.9). Catalysed by dihydroxy-acid dehydratase: Bsph_3390.
- Pantetheine => Pantetheine 4'-phosphate. ATP + Pantetheine <=> ADP + Pantetheine 4'-phosphate (R02971, EC 2.7.1.33). Catalysed by type III pantothenate kinase: Bsph_0090; type II pantothenate kinase: Bsph_2165.
- N-((R)-Pantothenoyl)-L-cysteine => (R)-4'-Phosphopantothenoyl-L-cysteine. ATP + N-((R)-Pantothenoyl)-L-cysteine <=> ADP + (R)-4'-Phosphopantothenoyl-L-cysteine (R04391, EC 2.7.1.33). Catalysed by type III pantothenate kinase: Bsph_0090; type II pantothenate kinase: Bsph_2165.

[Modules complete in this genome]
- Coenzyme A biosynthesis, pantothenate => CoA (M00120)
